3,8-divinyl-chlorophyllide a biosynthesis I (aerobic, light-dependent) in Undaria pinnatifida
Subsystem of phaeogem Undaria pinnatifida, a genome-scale metabolic model of Undaria pinnatifida. It holds 6 reactions and 19 genes.

reaction | equation | compartment | EC | gene rule | PMID
chlorophyllide-a:NADP+ 7,8-oxidoreductase | 3,8-divinyl protochlorophyllide a + NADPH + H+ + hν → NADP+ + chlorophyllide a2 | cytosol | - | UNPIN0386CG0180 | -
Uroporphyrinogen-III carboxy-lyase | uroporphyrinogen-III + 4 H+ → coproporphyrinogen III + 4 CO2 | cytosol | - | (UNPIN0113CG0300) or (UNPIN0113CG0340) or (UNPIN0752CG0040) or (UNPIN0613CG0050) | -
Coproporphyrinogen:oxygen oxidoreductase(decarboxylating) | coproporphyrinogen III + dioxygen + 2 H+ → protoporphyrinogen IX + 2 CO2 + 2 H2O | cytosol | - | UNPIN0935CG0010 and UNPIN2189CG0010 | -
Protoporphyrinogen-IX:oxygen oxidoreductase | protoporphyrinogen IX + 3 dioxygen → protoporphyrin IX + 3 hydrogen peroxide | cytosol | - | (UNPIN0014CG0220) or (UNPIN0522CG0090 and UNPIN0320CG0140 and UNPIN1324CG0010 and UNPIN0522CG0080 and UNPIN1324CG0030 and UNPIN1324CG0020) | -
Mg-protoporphyrin IX magnesium-lyase | ATP + protoporphyrin IX + Mg2+ + H2O → 3 H+ + Mg-protoporphyrin + phosphate + ADP | cytosol | - | (UNPIN0054CG0100) or (UNPIN0031CG0130) or (UNPIN0484CG0140) or (UNPIN0186CG0070) | -
S-adenosyl-L-methionine:magnesium-protoporphyrin-IX | S-adenosyl-L-methionine + Mg-protoporphyrin → S-adenosyl-L-homocysteine + magnesium-protoporphyrin IX 13-monomethyl ester | cytosol | - | UNPIN1236CG0010 | -